Selenocysteinyl-tRNA(Sec) biosynthesis in Oceanobacillus halophilus

Class: Aminoacyl-tRNA biosynthesis. Proteins placed by automatic annotation (unreviewed entries).

Sub-pathway: L-seryl-tRNA(Sec) from L-serine and tRNA(Sec)
Step 1 of 1: serine--tRNA ligase (EC 6.1.1.11). Genes: serS (D8M06_11370, A0A495A140)
  tRNA(Ser) + L-serine + ATP = L-seryl-tRNA(Ser) + AMP + diphosphate + H(+) [RHEA:12292]
  tRNA(Sec) + L-serine + ATP = L-seryl-tRNA(Sec) + AMP + diphosphate + H(+) [RHEA:42580]
